L-alanine degradation via transaminase pathway in Bombus impatiens

Class: Amino-acid degradation. Proteins placed by automatic annotation (unreviewed entries).

Sub-pathway: pyruvate from L-alanine
Step 1 of 1: alanine transaminase (EC 2.6.1.2). Genes: LOC100743791 (A0A6P6FCV3)
  L-alanine + 2-oxoglutarate = pyruvate + L-glutamate [RHEA:19453]
